A KEGG organism pathway
Organism: Gadus morhua (Atlantic cod) (Eukaryotes > Animals > Fishes > other Teleostei)
Projected from a reference pathway through KEGG orthologs, so not all of it need apply to this organism.

Reaction sequence 1 (genes listed for only part of it)
1. Heparan sulfate <=> (GlcA)2 (GlcN)1 (GlcNAc)1 (LIdoA)1 (S)4. Heparan sulfate + H2O <=> Heparan sulfate + G13034 (R07811, EC 3.2.1.166, 3.2.1.-). Catalysed by heparanase: hpse (115541973); heparanase 2: hpse2 (115560309).
2. (GlcA)2 (GlcN)1 (GlcNAc)1 (LIdoA)1 (S)4 => (GlcA)2 (GlcN)1 (GlcNAc)1 (LIdoA)1 (S)3. G13034 + H2O <=> G13035 + Sulfate (R07812, EC 3.1.6.13). Catalysed by iduronate 2-sulfatase: ids (115552660).
3. (GlcA)2 (GlcN)1 (GlcNAc)1 (LIdoA)1 (S)3 => (GlcA)2 (GlcN)1 (GlcNAc)1 (S)3. G13035 + H2O <=> G13036 + L-Iduronic acid (R07813, EC 3.2.1.76). Catalysed by L-iduronidase: idua (115545103).
4. (GlcA)2 (GlcN)1 (GlcNAc)1 (S)3 => (GlcA)2 (GlcN)1 (GlcNAc)1 (S)2. G13036 + H2O <=> G13037 + Sulfate (R07814, EC 3.10.1.1). Catalysed by N-sulfoglucosamine sulfohydrolase: sgsh (115540108).
5. (GlcA)2 (GlcN)1 (GlcNAc)1 (S)2 => (GlcA)2 (GlcNAc)2 (S)2. Acetyl-CoA + G13037 <=> CoA + G13038 (R07815, EC 2.3.1.78). Catalysed by heparan-alpha-glucosaminide N-acetyltransferase: hgsnat (115539827), si:dkey-192p21.6 (115560136).
6. (GlcA)2 (GlcNAc)2 (S)2 => (GlcA)2 (GlcNAc)1 (S)2. G13038 + H2O <=> G13039 + N-Acetyl-D-glucosamine (R07816, EC 3.2.1.50). Catalysed by alpha-N-acetylglucosaminidase: naglu (115531312).
7. (GlcA)2 (GlcNAc)1 (S)2 => (GlcA)2 (GlcNAc)1 (S)1. Reaction R07817. No gene is listed for this step.
8. (GlcA)2 (GlcNAc)1 (S)1 => (GlcA)1 (GlcNAc)1 (S)1. G13040 + H2O <=> G09660 + D-Glucuronate (R07818, EC 3.2.1.31). Catalysed by beta-glucuronidase: gusb (115547327).
9. (GlcA)1 (GlcNAc)1 (S)1 => (GlcA)1 (GlcNAc)1. G09660 + H2O <=> G02632 + Sulfate (R07819, EC 3.1.6.14). Catalysed by N-acetylglucosamine-6-sulfatase: gnsb (115531918), gnsa (115532457).

Reaction sequence 2 (genes listed for only part of it)
1. Keratan sulfate => (Gal)2 (GlcNAc)2 (S)3. Reaction R07805. No gene is listed for this step.
2. (Gal)2 (GlcNAc)2 (S)3 => (Gal)2 (GlcNAc)2 (S)2. G01945 + H2O <=> G01977 + Sulfate (R07806, EC 3.1.6.4). Catalysed by N-acetylgalactosamine-6-sulfatase: galns (115558605).
3. (Gal)2 (GlcNAc)2 (S)2 => (Gal)1 (GlcNAc)2 (S)2. G01977 + H2O <=> G13073 + D-Galactose (R07807, EC 3.2.1.23). Catalysed by beta-galactosidase: glb1 (115540917).
4. (Gal)1 (GlcNAc)2 (S)2 => (Gal)1 (GlcNAc)2 (S)1. G13073 + H2O <=> G13074 + Sulfate (R07808, EC 3.1.6.14). Catalysed by N-acetylglucosamine-6-sulfatase: gnsb, gnsa.
5. (Gal)1 (GlcNAc)2 (S)1 => (Gal)1 (GlcNAc)1 (S)1. G13074 + H2O <=> G01391 + N-Acetyl-D-glucosamine (R07809, EC 3.2.1.52). Catalysed by hexosaminidase: hexb (115541523), 115541524, 115541527, hexa (115550804).
* Alternative to steps 4-5: (Gal)1 (GlcNAc)2 (S)2 => (Gal)1 (GlcNAc)1 (S)1. G13073 + H2O <=> G01391 + N-Acetyl-D-glucosamine 6-sulfate (R07810, EC 3.2.1.52). Catalysed by hexosaminidase: hexb, 115541524, 115541527, hexa.

Reaction sequence 3 (genes listed for only part of it)
1. Dermatan sulfate => (GalNAc)2 (GlcA)1 (LIdoA)1 (S)3. Reaction R07820. No gene is listed for this step.
2. (GalNAc)2 (GlcA)1 (LIdoA)1 (S)3 => (GalNAc)2 (GlcA)1 (LIdoA)1 (S)2. G13041 + H2O <=> G13042 + Sulfate (R07821, EC 3.1.6.13). Catalysed by iduronate 2-sulfatase: ids.
3. (GalNAc)2 (GlcA)1 (LIdoA)1 (S)2 => (GalNAc)2 (GlcA)1 (S)2. G13042 + H2O <=> G12336 + L-Iduronic acid (R07822, EC 3.2.1.76). Catalysed by L-iduronidase: idua.
4. (GalNAc)2 (GlcA)1 (S)2 => (GalNAc)2 (GlcA)1 (S)1. G12336 + H2O <=> G13043 + Sulfate (R07823, EC 3.1.6.12). Catalysed by arylsulfatase B: arsb (115541993).
5. (GalNAc)2 (GlcA)1 (S)1 => DWA-2. G13043 + H2O <=> DWA-2 + N-Acetylgalactosamine (R07824, EC 3.2.1.35). Catalysed by hyaluronoglucosaminidase: 115542644, 115550346, hyal1 (115557423).

Further reactions
* (GalNAc)2 (GlcA)1 (S)2 => DWA-2. G12336 + H2O <=> DWA-2 + N-Acetylgalactosamine 4-sulfate (R07825, EC 3.2.1.35). Catalysed by hyaluronoglucosaminidase: 115542644, 115550346, hyal1.
* Hyaluronic acid => (GlcA)2 (GlcNAc)2. Hyaluronic acid + H2O <=> Hyaluronic acid + G00526 (R10905, EC 3.2.1.35). Catalysed by hyaluronoglucosaminidase: 115542644, 115550346, hyal1.
* (GlcA)2 (GlcNAc)2 => (GlcA)1 (GlcNAc)2. G00526 + H2O <=> G00711 + D-Glucuronate (R10830, EC 3.2.1.31). Catalysed by beta-glucuronidase: gusb.

This pathway is Glycosaminoglycan degradation - Gadus morhua (Atlantic cod).
KEGG pathway gmh00531
Class: Metabolism > Glycan biosynthesis and metabolism

Modules complete in this genome
* Dermatan sulfate degradation (M00076)
* Chondroitin sulfate degradation (M00077)
* Heparan sulfate degradation (M00078)
* Keratan sulfate degradation (M00079)
